Glycolysis in Mytilus galloprovincialis

Class: Carbohydrate degradation. Proteins placed by automatic annotation (unreviewed entries).

Sub-pathway: D-glyceraldehyde 3-phosphate and glycerone phosphate from D-glucose
Step 1 of 4: hexokinase (EC 2.7.1.1); glucokinase (EC 2.7.1.2). Genes: MGAL_10B045556 (A0A8B6HFQ5)
  D-glucose + ATP = D-glucose 6-phosphate + ADP + H(+) [RHEA:17825]
  a D-hexose + ATP = a D-hexose 6-phosphate + ADP + H(+) [RHEA:22740]
Step 1 of 4: hexokinase (EC 2.7.1.1); glucokinase (EC 2.7.1.2). Genes: MGAL_10B031150 (A0A8B6DQM6), MGAL_10B055960 (A0A8B6EHP6)
  D-glucose + ATP = D-glucose 6-phosphate + ADP + H(+) [RHEA:17825]
  a D-hexose + ATP = a D-hexose 6-phosphate + ADP + H(+) [RHEA:22740]
  D-fructose + ATP = D-fructose 6-phosphate + ADP + H(+) [RHEA:16125]
Step 1 of 4: hexokinase (EC 2.7.1.1); glucokinase (EC 2.7.1.2); mannokinase (EC 2.7.1.7). Genes: MGAL_10B064361 (A0A8B6EFD5), MGAL_10B055960 (A0A8B6EFN1)
  D-glucose + ATP = D-glucose 6-phosphate + ADP + H(+) [RHEA:17825]
  a D-hexose + ATP = a D-hexose 6-phosphate + ADP + H(+) [RHEA:22740]
  D-fructose + ATP = D-fructose 6-phosphate + ADP + H(+) [RHEA:16125]
  D-mannose + ATP = D-mannose 6-phosphate + ADP + H(+) [RHEA:11028]
Step 2 of 4: glucose-6-phosphate isomerase (EC 5.3.1.9). Genes: pgi (MGAL_10B071331, A0A8B6H1T6)
  alpha-D-glucose 6-phosphate = beta-D-fructose 6-phosphate [RHEA:11816]
Step 3 of 4: 6-phosphofructokinase (EC 2.7.1.11). Genes: MGAL_10B043406 (A0A8B6H797)
  beta-D-fructose 6-phosphate + ATP = beta-D-fructose 1,6-bisphosphate + ADP + H(+) [RHEA:16109]
Step 4 of 4: fructose-bisphosphate aldolase (EC 4.1.2.13). Genes: A0A0K0YB40, MGAL_10B028849 (A0A8B6BVI8)
  beta-D-fructose 1,6-bisphosphate = D-glyceraldehyde 3-phosphate + dihydroxyacetone phosphate [RHEA:14729]

Sub-pathway: D-glyceraldehyde 3-phosphate from glycerone phosphate
Step 1 of 1: triose-phosphate isomerase (EC 5.3.1.1). Genes: AM593_07043 (A0A409V7D0), MGAL_10B024853 (A0A8B6BTY3)
  D-glyceraldehyde 3-phosphate = dihydroxyacetone phosphate [RHEA:18585]

Sub-pathway: pyruvate from D-glyceraldehyde 3-phosphate
Step 1 of 5: glyceraldehyde-3-phosphate dehydrogenase (phosphorylating) (EC 1.2.1.12); glyceraldehyde-3-phosphate dehydrogenase (NAD(P)(+)) (phosphorylating) (EC 1.2.1.59). Genes: GAPDH (A0A076V861), MGAL_10B004219 (A0A8B6DZ81)
  D-glyceraldehyde 3-phosphate + phosphate + NAD(+) = (2R)-3-phospho-glyceroyl phosphate + NADH + H(+) [RHEA:10300]
Step 1 of 5: glyceraldehyde-3-phosphate dehydrogenase (phosphorylating) (EC 1.2.1.12); glyceraldehyde-3-phosphate dehydrogenase (NAD(P)(+)) (phosphorylating) (EC 1.2.1.59). Genes: A0A077D3S6
  D-glyceraldehyde 3-phosphate + phosphate + NAD(+) = (2R)-3-phospho-glyceroyl phosphate + NADH + H(+) [RHEA:10300]
  S-nitroso-L-cysteinyl-[GAPDH] + L-cysteinyl-[protein] = L-cysteinyl-[GAPDH] + S-nitroso-L-cysteinyl-[protein] [RHEA:66684]
Step 2 of 5: phosphoglycerate kinase (EC 2.7.2.3). Genes: MGAL_10B030257 (A0A8B6G107)
  (2R)-3-phosphoglycerate + ATP = (2R)-3-phospho-glyceroyl phosphate + ADP [RHEA:14801]
Step 4 of 5: phosphopyruvate hydratase (EC 4.2.1.11). Genes: MGAL_10B090922 (A0A8B6H618)
  (2R)-2-phosphoglycerate = phosphoenolpyruvate + H2O [RHEA:10164]

Not placed at a step:
Other members. Genes: G5D8W3, MGAL_10B060766 (A0A8B6C2P9), MGAL_10B057605 (A0A8B6DQL6), MGAL_10B041986 (A0A8B6GU87)
